Organism: Algoriphagus iocasae. Proteins placed by automatic annotation (unreviewed entries).

Sub-pathway: 2-amino-4-hydroxy-6-hydroxymethyl-7,8-dihydropteridine diphosphate from 7,8-dihydroneopterin triphosphate
Step 3 of 4: dihydroneopterin aldolase (EC 4.1.2.25). Genes: FHS59_000746 (A0A841MSY5)
  7,8-dihydroneopterin = 6-hydroxymethyl-7,8-dihydropterin + glycolaldehyde [RHEA:10540]

Sub-pathway: 5,6,7,8-tetrahydrofolate from 7,8-dihydrofolate
Step 1 of 1: dihydrofolate reductase (EC 1.5.1.3). Genes: FHS59_001241 (A0A841MN29)
  (6S)-5,6,7,8-tetrahydrofolate + NADP(+) = 7,8-dihydrofolate + NADPH + H(+) [RHEA:15009]

Not placed at a step:
Other members. Genes: FHS59_004248 (A0A841MJW2)

Pathway: tetrahydrofolate biosynthesis (cofactor biosynthesis) in Algoriphagus iocasae.
